Malonyl-CoA biosynthesis in Evansella caseinilytica

Class: Lipid metabolism. Proteins placed by automatic annotation (unreviewed entries).

Sub-pathway: malonyl-CoA from acetyl-CoA
Step 1 of 1: biotin carboxylase (EC 6.3.4.14). Genes: SAMN05421736_102280 (A0A1H3KWU5)
  N(6)-biotinyl-L-lysyl-[protein] + hydrogencarbonate + ATP = N(6)-carboxybiotinyl-L-lysyl-[protein] + ADP + phosphate + H(+) [RHEA:13501]
Step 1 of 1: acetyl-CoA carboxytransferase (EC 2.1.3.15). Genes: accD (SAMN05421736_116108, A0A1H3TWF7), accA (SAMN05421736_116107, A0A1H3TWG3)
  N(6)-carboxybiotinyl-L-lysyl-[protein] + acetyl-CoA = N(6)-biotinyl-L-lysyl-[protein] + malonyl-CoA [RHEA:54728]
